UMP biosynthesis via de novo pathway in Rhizobium metallidurans

Class: Pyrimidine metabolism. Proteins placed by automatic annotation (unreviewed entries).

Sub-pathway: (S)-dihydroorotate from bicarbonate
Step 1 of 3: carbamoyl-phosphate synthase (glutamine-hydrolyzing) (EC 6.3.5.5); glutaminase (EC 3.5.1.2). Genes: carA (GGQ67_001211, A0A7W6CNN1)
  hydrogencarbonate + L-glutamine + 2 ATP + H2O = carbamoyl phosphate + L-glutamate + 2 ADP + phosphate + 2 H(+) [RHEA:18633]
  L-glutamine + H2O = L-glutamate + NH4(+) [RHEA:15889]
Step 1 of 3: carbamoyl-phosphate synthase (glutamine-hydrolyzing) (EC 6.3.5.5); carbamoyl-phosphate synthase (ammonia) (EC 6.3.4.16). Genes: carB (GGQ67_001218, A0A7W6G9J0)
  hydrogencarbonate + L-glutamine + 2 ATP + H2O = carbamoyl phosphate + L-glutamate + 2 ADP + phosphate + 2 H(+) [RHEA:18633]
  hydrogencarbonate + NH4(+) + 2 ATP = carbamoyl phosphate + 2 ADP + phosphate + 2 H(+) [RHEA:18029]
Step 2 of 3: aspartate carbamoyltransferase (EC 2.1.3.2). Genes: pyrB (GGQ67_001719, A0A7W6CN33)
  carbamoyl phosphate + L-aspartate = N-carbamoyl-L-aspartate + phosphate + H(+) [RHEA:20013]
Step 3 of 3: dihydroorotase (EC 3.5.2.3). Genes: pyrC (GGQ67_003373, A0A7W6CR75)
  (S)-dihydroorotate + H2O = N-carbamoyl-L-aspartate + H(+) [RHEA:24296]

Sub-pathway: orotate from (S)-dihydroorotate (quinone route)
Step 1 of 1: dihydroorotate dehydrogenase (quinone) (EC 1.3.5.2). Genes: pyrD (GGQ67_003665, A0A7W6CTL6)
  (S)-dihydroorotate + a quinone = orotate + a quinol [RHEA:30187]

Sub-pathway: UMP from orotate
Step 1 of 2: orotate phosphoribosyltransferase (EC 2.4.2.10). Genes: pyrE (GGQ67_003377, A0A7W6CR64)
  orotidine 5'-phosphate + diphosphate = orotate + 5-phospho-alpha-D-ribose 1-diphosphate [RHEA:10380]
Step 2 of 2: orotidine-5'-phosphate decarboxylase (EC 4.1.1.23). Genes: pyrF (GGQ67_004778, A0A7W6CZ02)
  orotidine 5'-phosphate + H(+) = UMP + CO2 [RHEA:11596]
